Viral life cycle - HIV-1 - Paralichthys olivaceus (Japanese flounder)
KEGG pathway pov03250
Organism: Paralichthys olivaceus (Japanese flounder) (Eukaryotes > Animals > Fishes > other Teleostei)
The steps and any description are KEGG's general ones. This genome's genes are matched to them by orthology.
Class: Genetic Information Processing > Information processing in viruses

## Interactions and regulation (reference wiring, genes placed by orthology)
Key: -> activation, -| inhibition, => induced expression, =| repressed expression, --- binding, -+- dissociation, ..> indirect effect, -/- lost interaction, ... state change.
hgs --- tsg101a
109626512 [PPIA]/109626513 [PPIA] --- tnpo3
tnpo3 --- cpsf6/cpsf7
cpsf6/cpsf7 --- tnpo3
tnpo3 --- 109626512 [PPIA]/109626513 [PPIA]
ran --- xpo1b/xpo1a
aff4 --- cdk9; ccnt2a; mllt1a/mllt3
cdk9 phosphorylates nelfa/nelfb/nelfcd and supt4h1/supt5h/109646049 [SUPT5H]

## Genes
furinb (109624036): furin-like [K01349; EC 3.4.21.75]
furina (109636815): furin [K01349; EC 3.4.21.75]
cdk9 (109626148): cyclin-dependent kinase 9 [K02211; EC 2.7.11.22, 2.7.11.23]
109626512: peptidyl-prolyl cis-trans isomerase-like [K03767; EC 5.2.1.8]
109626513: peptidyl-prolyl cis-trans isomerase-like [K03767; EC 5.2.1.8]
109632120: C-C chemokine receptor type 1-like [K04180]
cxcr4b (109631036): C-X-C chemokine receptor type 4 [K04189]
109647982: C-X-C chemokine receptor type 4-like [K04189]
ep300a (109626906): histone acetyltransferase p300-like isoform X1 [K04498; EC 2.3.1.48]
crebbpa (109627429): CREB-binding protein-like isoform X1 [K04498; EC 2.3.1.48]
crebbpb (109638720): CREB-binding protein-like isoform X1 [K04498; EC 2.3.1.48]
ep300b (109643520): histone acetyltransferase p300-like [K04498; EC 2.3.1.48]
kat2b (109631807): histone acetyltransferase KAT2B-like [K06062; EC 2.3.1.48]
kat2a (109634032): histone acetyltransferase KAT2A [K06062; EC 2.3.1.48]
109633355: T-cell surface glycoprotein CD4 [K06454]
ran (109628339): GTP-binding nuclear protein Ran [K07936]
pin1 (109639587): peptidyl-prolyl cis-trans isomerase NIMA-interacting 1 [K09578; EC 5.2.1.8]
map1ab (109624415): microtubule-associated protein futsch-like [K10429]
map1b (109626451): microtubule-associated protein 1B [K10429]
109636280: microtubule-associated protein 1S-like [K10429]
map1aa (109643808): microtubule-associated protein 1A-like [K10429]
map1sa (109645865): microtubule-associated protein 1B-like [K10429]
109625946: SWI/SNF-related matrix-associated actin-dependent regulator of chromatin subfamily B member 1-like isoform X1 [K11648]
smarcb1a (109640283): SWI/SNF-related matrix-associated actin-dependent regulator of chromatin subfamily B member 1 [K11648]
ranbp2 (109631275): E3 SUMO-protein ligase RanBP2-like isoform X1 [K12172; EC 2.3.2.-]
hgs (109634205): hepatocyte growth factor-regulated tyrosine kinase substrate isoform X1 [K12182]
tsg101a (109638979): tumor susceptibility gene 101 protein-like [K12183]
109630498: charged multivesicular body protein 4b-like [K12194]
chmp4ba (109645074): charged multivesicular body protein 4b-like [K12194]
109634125: charged multivesicular body protein 6-like [K12195]
chmp6b (109643405): charged multivesicular body protein 6 [K12195]
109625680: vacuolar protein sorting-associated protein 4B-like [K12196]
vps4b (109640089): vacuolar protein sorting-associated protein 4B isoform X1 [K12196]
vps4a (109641678): vacuolar protein sorting-associated protein 4A [K12196]
pdcd6ip (109631561): programmed cell death 6-interacting protein [K12200]
xpo1b (109634437): exportin-1 isoform X1 [K14290]
xpo1a (109641853): exportin-1-like [K14290]
nup153 (109631760): nuclear pore complex protein Nup153 isoform X1 [K14296]
cpsf6 (109632822): cleavage and polyadenylation specificity factor subunit 6 isoform X1 [K14398]
cpsf7 (109636903): cleavage and polyadenylation specificity factor subunit 7 [K14398]
mx1 (109629302): interferon-induced GTP-binding protein Mx [K14754]
supt4h1 (109628335): transcription elongation factor SPT4 isoform X1 [K15171]
supt5h (109643553): transcription elongation factor SPT5 [K15172]
109646049: transcription elongation factor SPT5-like [K15172]
nelfa (109642470): negative elongation factor A [K15179]
nelfb (109639057): negative elongation factor B [K15180]
nelfcd (109629140): negative elongation factor C/D [K15181]
aff4 (109635849): AF4/FMR2 family member 4 [K15185]
mllt1a (109636663): protein ENL isoform X1 [K15187]
mllt3 (109637686): protein AF-9 isoform X1 [K15187]
ccnt2a (109631328): cyclin-T2-like isoform X1 [K15188]
tnpo3 (109641659): transportin-3 [K15436]
109635152: protein bicaudal D homolog 2-like [K18739]
109635181: protein bicaudal D homolog 2-like [K18739]
109637559: protein bicaudal D homolog 1-like isoform X1 [K18739]
bicd2b (109638567): protein bicaudal D homolog 2-like [K18739]
bicd1a (109639893): protein bicaudal D homolog 1-like [K18739]
samhd1a (109635312): deoxynucleoside triphosphate triphosphohydrolase SAMHD1 [K22544; EC 3.1.5.-]
psip1a (109638370): PC4 and SFRS1-interacting protein [K25057]
serinc5 (109638152): serine incorporator 5 [K25655]
fez1 (109628838): fasciculation and elongation protein zeta-1 isoform X1 [K25663]
mdfic (109632920): MyoD family inhibitor domain-containing protein [K27688]
